Steroid degradation - Hymenobacter busanensis
KEGG pathway hbn00984
Organism: Hymenobacter busanensis (Prokaryotes > Bacteria > Bacteroidota > Hymenobacter)
Projected from a reference pathway through KEGG orthologs, so not all of it need apply to this organism.
Only part of this genome's gene assignments is listed here.
Class: Metabolism > Xenobiotics biodegradation and metabolism

Reactions
  3-[(3aS,4S,5R,7aS)-5-Hydroxy-7a-methyl-1-oxooctahydro-1H-inden-4-yl]-3-oxopropanoyl-CoA => Acetyl-CoA + (3aS,4S,5R,7aS)-5-Hydroxy-7a-methyl-1-oxooctahydro-1H-indene-4-carboxyl-CoA. 3-[(3aS,4S,5R,7aS)-5-Hydroxy-7a-methyl-1-oxooctahydro-1H-inden-4-yl]-3-oxopropanoyl-CoA + CoA <=> (3aS,4S,5R,7aS)-5-Hydroxy-7a-methyl-1-oxooctahydro-1H-indene-4-carboxyl-CoA + Acetyl-CoA (R13479, EC 2.3.1.16). Catalysed by acetyl-CoA acyltransferase: GUY19_16070.
  9-Carboxy-6-methyl-3,7-dioxononanoyl-CoA => Acetyl-CoA + 7-Carboxy-4-methyl-5-oxoheptanoyl-CoA. 9-Carboxy-6-methyl-3,7-dioxononanoyl-CoA + CoA <=> 7-Carboxy-4-methyl-5-oxoheptanoyl-CoA + Acetyl-CoA (R13483, EC 2.3.1.16). Catalysed by acetyl-CoA acyltransferase: GUY19_16070.
  3,24-Dioxocholest-4-en-26-oyl-CoA => Propanoyl-CoA + 3-Oxochol-4-en-24-oyl-CoA. 3,24-Dioxocholest-4-en-26-oyl-CoA + CoA <=> 3-Oxochol-4-en-24-oyl-CoA + Propanoyl-CoA (R13467, EC 2.3.1.16). Catalysed by acetyl-CoA acyltransferase: GUY19_16070.
  3,22-Dioxochol-4-en-24-oyl-CoA => Acetyl-CoA + 3-Oxopregnene-20-carboxyl-CoA. 3,22-Dioxochol-4-en-24-oyl-CoA + CoA <=> 3-Oxopregnene-20-carboxyl-CoA + Acetyl-CoA (R13471, EC 2.3.1.16). Catalysed by acetyl-CoA acyltransferase: GUY19_16070.
